Oxidative phosphorylation in Agrococcus sediminis

Class: Energy metabolism. Proteins placed by automatic annotation (unreviewed entries).

Member: cytochrome-c oxidase (EC 7.1.1.9). Genes: ctaD (FQ330_11025, A0A5M8Q8Z4)
  4 Fe(II)-[cytochrome c] + O2 + 8 H(+)(in) = 4 Fe(III)-[cytochrome c] + 2 H2O + 4 H(+)(out) [RHEA:11436]
